Glycine biosynthesis in Kitasatospora aureofaciens

Class: Amino-acid biosynthesis. Proteins placed by automatic annotation (unreviewed entries).

Sub-pathway: glycine from L-serine
Step 1 of 1: glycine hydroxymethyltransferase (EC 2.1.2.1). Genes: glyA (HS99_0030225, A0A1E7N6I3), glyA (HS99_0026675, A0A1E7N831), glyA (HS99_0027055, A0A1E7N8A7), glyA (HS99_0020220, A0A1E7NDF4)
  (6R)-5,10-methylene-5,6,7,8-tetrahydrofolate + glycine + H2O = (6S)-5,6,7,8-tetrahydrofolate + L-serine [RHEA:15481]
